A KEGG organism pathway
Organism: Alexandromys fortis (reed vole) (Eukaryotes > Animals > Mammals > Rodents)
Genes are placed on KEGG's reference pathway by orthology. The organism may not use every step.

[Reactions]
Phenylacetyl-CoA => Phenylacetylglycine. Phenylacetyl-CoA + Glycine <=> Phenylacetylglycine + CoA (R05841, EC 2.3.1.192). Catalysed by glycine N-phenylacetyltransferase: 126498311.
Phenylpyruvate <=> L-Phenylalanine. L-Phenylalanine + 2-Oxoglutarate <=> Phenylpyruvate + L-Glutamate (R00694, EC 2.6.1.1, 2.6.1.5). Catalysed by tyrosine aminotransferase: Tat (126502487); aspartate aminotransferase, cytoplasmic: Got1l1 (126504451), Got1 (126504685); aspartate aminotransferase, mitochondrial: Got2 (126502729).
Phenylpyruvate => 2-Hydroxyphenylacetate. Phenylpyruvate + Oxygen <=> 2-Hydroxyphenylacetate + CO2 (R01372, EC 1.13.11.27). Catalysed by 4-hydroxyphenylpyruvate dioxygenase: Hpd (126504212).
Phenylacetaldehyde <=> Phenylacetic acid. Phenylacetaldehyde + NAD+ + H2O <=> Phenylacetic acid + NADH + H+ (R02536, EC 1.2.1.5). Catalysed by aldehyde dehydrogenase (NAD(P)+): Aldh3b1 (126498624), Aldh3a1 (126514657), 126498443, 126498444.
Phenylacetaldehyde <=> Phenylacetic acid. Phenylacetaldehyde + NADP+ + H2O <=> Phenylacetic acid + NADPH + H+ (R02537, EC 1.2.1.5). Catalysed by aldehyde dehydrogenase (NAD(P)+): Aldh3b1, Aldh3a1, 126498443, 126498444.
Phenylpyruvate <=> 2-Hydroxy-3-phenylpropenoate (R01378, EC 5.3.2.1). Catalysed by phenylpyruvate tautomerase: 126488691, Mif (126502305).
L-Phenylalanine => Phenylpyruvate. L-Phenylalanine + H2O + Oxygen <=> Phenylpyruvate + Ammonia + Hydrogen peroxide (R00689, EC 1.4.3.2). Catalysed by L-amino-acid oxidase: 126492502, 126513079, Il4i1 (126488192), 126494328.
L-Phenylalanine => Phenethylamine. L-Phenylalanine <=> Phenethylamine + CO2 (R00699, EC 4.1.1.28). Catalysed by aromatic-L-amino-acid/L-tryptophan decarboxylase: Ddc (126500922).
Phenethylamine <=> Phenylacetaldehyde. Phenethylamine + Oxygen + H2O <=> Phenylacetaldehyde + Ammonia + Hydrogen peroxide (R02613, EC 1.4.3.21, 1.4.3.4). Catalysed by monoamine oxidase: Maoa (126512830), Maob (126512832); primary-amine oxidase: Aoc3 (126510113), Aoc2 (126510114).
L-Phenylalanine => L-Tyrosine. Tetrahydrobiopterin + L-Phenylalanine + Oxygen <=> Dihydrobiopterin + L-Tyrosine + H2O (R01795, EC 1.14.16.1). Catalysed by phenylalanine-4-hydroxylase: Pah (126503746).

[Compounds on the reference map, across all species]
Pyruvate; Acetyl-CoA; Succinate; L-Phenylalanine; L-Tyrosine; Acetaldehyde; Succinyl-CoA; Fumarate; Phenylpyruvate; trans-Cinnamate; Benzoyl-CoA; Phenylacetyl-CoA; 2-Hydroxy-2,4-pentadienoate; Phenylacetaldehyde; 4-Hydroxyphenylacetate; 3-(2-Hydroxyphenyl)propanoate; trans-2-Hydroxycinnamate; alpha-Oxo-benzeneacetic acid; 3-Oxoadipyl-CoA; D-Phenylalanine; 2-Phenylacetamide; 2-Hydroxy-3-phenylpropenoate; N-Acetyl-L-phenylalanine; 4-Hydroxy-2-oxopentanoate; 3-(2,3-Dihydroxyphenyl)propanoate; Phenylacetylglutamine; 2-Hydroxy-6-oxonona-2,4-diene-1,9-dioate; Phenethylamine; 3-Hydroxyphenylacetate; Phenylacetylglycine; Phenyllactate; Phenylpropanoate; 2-Hydroxyphenylacetate; Phenylethyl alcohol; 2,6-Dihydroxyphenylacetate; Phenylacetic acid; 3-(3-Hydroxyphenyl)propanoic acid; cis-3-(Carboxy-ethyl)-3,5-cyclo-hexadiene-1,2-diol; trans-3-Hydroxycinnamate; cis-3-(3-Carboxyethenyl)-3,5-cyclohexadiene-1,2-diol; trans-2,3-Dihydroxycinnamate; 2-Hydroxy-6-ketononatrienedioate; 5-Carboxy-2-pentenoyl-CoA; (3S)-3-Hydroxyadipyl-CoA; Phenylglyoxylyl-CoA; 3-Oxo-5,6-dehydrosuberyl-CoA; 3-Oxo-5,6-dehydrosuberyl-CoA semialdehyde; 2-Oxepin-2(3H)-ylideneacetyl-CoA; 2-(1,2-Epoxy-1,2-dihydrophenyl)acetyl-CoA

The pathway described above: Phenylalanine metabolism - Alexandromys fortis (reed vole)
KEGG pathway mfot00360
Class: Metabolism > Amino acid metabolism

[Related pathways]
Glycolysis / Gluconeogenesis; Citrate cycle (TCA cycle); Tyrosine metabolism; Phenylalanine, tyrosine and tryptophan biosynthesis
